Siroheme biosynthesis in Thermophagus xiamenensis

Class: Porphyrin-containing compound metabolism. Proteins placed by automatic annotation (unreviewed entries).

Sub-pathway: sirohydrochlorin from precorrin-2
Step 1 of 1: precorrin-2 dehydrogenase (EC 1.3.1.76). Genes: SAMN05444380_10471 (A0A1I1WEZ8), SAMN05444380_10475 (A0A1I1WF83)
  precorrin-2 + NAD(+) = sirohydrochlorin + NADH + 2 H(+) [RHEA:15613]
